MapMan bin: Phytohormone action > salicylic acid > perception and signal transduction > receptor protein (NPR1)
Species: Chenopodium quinoa
Database: MapMan bin assignment (MapMan store resource 546)
Identifier: 11.8.2.2
Parent bin: Phytohormone action > salicylic acid > perception and signal transduction

Genes assigned to this bin (2):
- aur62029042-ra
- aur62033940-ra
